Regulon: Sobic.002G071600 targets (part 1 of 2)
Species: Sorghum bicolor
Database: PlantRegMap
Method: promoter motif matches that lie in conserved elements or pass the FunTFBS conservation filter

Targets with a functional binding site (FunTFBS) (551):
Sobic.008G089366, Sobic.001G458900, Sobic.009G254200, Sobic.002G007000, Sobic.006G212600, Sobic.003G301500, Sobic.003G356400, Sobic.007G026300, Sobic.005G133800, Sobic.001G155100, Sobic.003G162800, Sobic.004G038400, Sobic.002G055300, Sobic.009G215800, Sobic.004G051500, Sobic.008G146100, Sobic.009G126700, Sobic.003G286400, Sobic.007G191800, Sobic.004G349650, Sobic.001G354700, Sobic.007G153700, Sobic.005G114600, Sobic.001G495600, Sobic.002G035500,
Sobic.004G224000, Sobic.010G104400, Sobic.002G346250, Sobic.010G046400, Sobic.003G419900, Sobic.006G137500, Sobic.002G221000, Sobic.003G017500, Sobic.005G145300, Sobic.005G098700, Sobic.002G325400, Sobic.001G530700, Sobic.007G007600, Sobic.008G018300, Sobic.004G057400, Sobic.006G013200, Sobic.007G169533, Sobic.001G508900, Sobic.009G235200, Sobic.007G183100, Sobic.007G205700, Sobic.010G206200, Sobic.002G013850, Sobic.004G055200, Sobic.002G346900,
Sobic.004G262300, Sobic.007G186100, Sobic.003G217200, Sobic.003G107800, Sobic.009G109450, Sobic.003G223500, Sobic.001G523932, Sobic.003G043200, Sobic.009G177200, Sobic.001G141333, Sobic.001G210000, Sobic.008G061401, Sobic.001G391900, Sobic.010G005300, Sobic.007G168200, Sobic.004G293400, Sobic.009G246500, Sobic.009G211200, Sobic.003G348200, Sobic.009G187300, Sobic.005G022500, Sobic.003G352000, Sobic.008G047600, Sobic.002G115075, Sobic.002G076200,
Sobic.001G325600, Sobic.002G126200, Sobic.001G372900, Sobic.005G064100, Sobic.003G134201, Sobic.001G286300, Sobic.010G091200, Sobic.002G140100, Sobic.009G007800, Sobic.007G032000, Sobic.001G060500, Sobic.001G434450, Sobic.001G402600, Sobic.003G005700, Sobic.002G236700, Sobic.004G181400, Sobic.010G264900, Sobic.004G192600, Sobic.003G304600, Sobic.001G170700, Sobic.009G121750, Sobic.003G344501, Sobic.009G132800, Sobic.001G249200, Sobic.005G018050,
Sobic.001G181500, Sobic.004G067200, Sobic.006G248801, Sobic.001G095100, Sobic.005G112800, Sobic.006G180850, Sobic.002G134200, Sobic.006G157400, Sobic.007G090300, Sobic.001G437600, Sobic.008G087900, Sobic.001G509000, Sobic.001G422432, Sobic.007G082300, Sobic.001G258900, Sobic.008G139700, Sobic.009G174500, Sobic.003G429101, Sobic.004G349700, Sobic.007G030800, Sobic.001G523866, Sobic.005G170000, Sobic.006G163600, Sobic.010G258100, Sobic.010G236700,
Sobic.005G116100, Sobic.010G243800, Sobic.003G053900, Sobic.003G396200, Sobic.009G026400, Sobic.004G000500, Sobic.001G435800, Sobic.006G142332, Sobic.003G022000, Sobic.003G127900, Sobic.010G089800, Sobic.001G294700, Sobic.007G045300, Sobic.009G017500, Sobic.006G041432, Sobic.007G166100, Sobic.004G178200, Sobic.003G127600, Sobic.003G108100, Sobic.002G267300, Sobic.002G292300, Sobic.005G129301, Sobic.009G003600, Sobic.007G030600, Sobic.001G358800,
Sobic.007G130000, Sobic.006G279200, Sobic.002G014600, Sobic.004G211000, Sobic.001G186500, Sobic.001G054200, Sobic.010G069400, Sobic.002G155200, Sobic.001G402300, Sobic.009G043100, Sobic.001G098200, Sobic.001G095900, Sobic.004G311100, Sobic.001G107001, Sobic.002G004300, Sobic.001G347500, Sobic.002G377800, Sobic.001G084133, Sobic.001G187200, Sobic.001G067400, Sobic.004G188900, Sobic.005G166000, Sobic.006G190150, Sobic.004G129900, Sobic.009G043000,
Sobic.003G358150, Sobic.003G027700, Sobic.002G114000, Sobic.003G151000, Sobic.002G229700, Sobic.002G233000, Sobic.006G097800, Sobic.001G434650, Sobic.004G084700, Sobic.007G078100, Sobic.009G134400, Sobic.006G089800, Sobic.001G078100, Sobic.001G286400, Sobic.006G018400, Sobic.004G057900, Sobic.003G433750, Sobic.001G098100, Sobic.001G093732, Sobic.004G274500, Sobic.008G072050, Sobic.004G351800, Sobic.010G265800, Sobic.004G251350, Sobic.005G085700,
Sobic.003G204000, Sobic.005G139750, Sobic.008G153801, Sobic.010G044001, Sobic.001G441800, Sobic.004G203000, Sobic.009G073300, Sobic.001G051800, Sobic.003G262400, Sobic.010G235800, Sobic.007G200500, Sobic.004G016500, Sobic.005G016500, Sobic.002G069166, Sobic.010G075800, Sobic.001G541232, Sobic.001G004400, Sobic.003G279800, Sobic.004G054200, Sobic.009G256200, Sobic.002G000300, Sobic.003G445300, Sobic.007G031800, Sobic.004G206401, Sobic.007G217400,
Sobic.006G083600, Sobic.004G140600, Sobic.006G208500, Sobic.007G225050, Sobic.006G172900, Sobic.006G198600, Sobic.004G262000, Sobic.002G027800, Sobic.010G233600, Sobic.004G039200, Sobic.002G107600, Sobic.010G263600, Sobic.004G156950, Sobic.001G434500, Sobic.002G015100, Sobic.001G204000, Sobic.010G228200, Sobic.001G111600, Sobic.007G023400, Sobic.005G031000, Sobic.001G216400, Sobic.006G241200, Sobic.003G150400, Sobic.003G289500, Sobic.006G008600,
Sobic.001G186401, Sobic.008G054400, Sobic.002G393400, Sobic.007G177300, Sobic.004G024700, Sobic.008G074200, Sobic.003G283300, Sobic.001G362300, Sobic.006G167200, Sobic.005G157866, Sobic.006G138100, Sobic.003G184200, Sobic.005G056800, Sobic.001G103500, Sobic.003G222700, Sobic.006G065100, Sobic.010G236000, Sobic.002G368400, Sobic.010G053700, Sobic.005G005300, Sobic.002G040900, Sobic.001G305600, Sobic.003G079466, Sobic.008G113800, Sobic.001G377800,
Sobic.010G123700, Sobic.008G154000, Sobic.004G096801, Sobic.001G432100, Sobic.002G366900, Sobic.009G126800, Sobic.006G095400, Sobic.003G201100, Sobic.002G008500, Sobic.004G021100, Sobic.010G123800, Sobic.006G140100, Sobic.010G102500, Sobic.001G074300, Sobic.007G222800, Sobic.001G087600, Sobic.005G037700, Sobic.008G179000, Sobic.003G411500, Sobic.003G351401, Sobic.004G231501, Sobic.010G211200, Sobic.001G483800, Sobic.010G148200, Sobic.005G125100,
Sobic.010G252700, Sobic.007G204800, Sobic.001G181900, Sobic.004G126000, Sobic.002G144275, Sobic.009G238100, Sobic.001G499100, Sobic.010G278400, Sobic.004G204300, Sobic.004G066800, Sobic.010G042200, Sobic.007G122600, Sobic.003G410000, Sobic.003G365400, Sobic.009G120600, Sobic.010G226201, Sobic.006G201500, Sobic.006G180300, Sobic.009G195700, Sobic.007G167950, Sobic.007G208800, Sobic.006G089101, Sobic.010G081300, Sobic.003G271201, Sobic.001G060401,
Sobic.006G127500, Sobic.002G322000, Sobic.009G050100, Sobic.004G357800, Sobic.006G227900, Sobic.003G191500, Sobic.001G301500, Sobic.001G469100, Sobic.004G272500, Sobic.006G087300, Sobic.003G116600, Sobic.003G298100, Sobic.003G199200, Sobic.009G194200, Sobic.004G204100, Sobic.002G274700, Sobic.005G209800, Sobic.009G223100, Sobic.001G522500, Sobic.009G020800, Sobic.007G164400, Sobic.001G256600, Sobic.002G182701, Sobic.003G119400, Sobic.003G358400,
Sobic.002G140000, Sobic.004G084100, Sobic.002G045900, Sobic.010G258000, Sobic.004G004200, Sobic.003G085800, Sobic.010G076400, Sobic.008G050600, Sobic.004G002500, Sobic.002G411600, Sobic.002G006900, Sobic.003G441900, Sobic.006G206800, Sobic.007G098100, Sobic.007G194500, Sobic.007G203500, Sobic.006G183701, Sobic.001G214900, Sobic.005G076800, Sobic.002G120800, Sobic.009G138100, Sobic.001G145400, Sobic.009G258400, Sobic.001G407700, Sobic.006G029200,
Sobic.008G090600, Sobic.004G138400, Sobic.006G090700, Sobic.006G083500, Sobic.003G310000, Sobic.008G112900, Sobic.004G212900, Sobic.004G073300, Sobic.001G374700, Sobic.001G156000, Sobic.006G058666, Sobic.002G228900, Sobic.010G245601, Sobic.003G409900, Sobic.010G022800, Sobic.002G014200, Sobic.002G072000, Sobic.003G436500, Sobic.002G367400, Sobic.001G053700, Sobic.006G259800, Sobic.006G275600, Sobic.008G130400, Sobic.001G306900, Sobic.009G026300,
Sobic.008G144000, Sobic.003G179500, Sobic.009G041600, Sobic.001G063500, Sobic.001G411200, Sobic.007G165600, Sobic.003G042400, Sobic.001G496200, Sobic.004G280000, Sobic.001G123300, Sobic.002G326000, Sobic.003G396100, Sobic.003G241600, Sobic.001G148450, Sobic.007G201400, Sobic.010G269950, Sobic.009G213950, Sobic.004G357900, Sobic.004G030400, Sobic.001G286200, Sobic.002G412001, Sobic.003G435300, Sobic.001G191300, Sobic.010G251000, Sobic.010G248000,
Sobic.006G211800, Sobic.003G183700, Sobic.006G067900, Sobic.003G043700, Sobic.001G499800, Sobic.001G281800, Sobic.003G388100, Sobic.005G060766, Sobic.004G182000, Sobic.004G077100, Sobic.001G427200, Sobic.006G030100, Sobic.007G134600, Sobic.010G170300, Sobic.008G011400, Sobic.010G180200, Sobic.006G046700, Sobic.003G184300, Sobic.001G519900, Sobic.005G227050, Sobic.003G401200, Sobic.007G082000, Sobic.009G179800, Sobic.007G032100, Sobic.010G246132,
Sobic.001G353200, Sobic.004G244100, Sobic.007G019400, Sobic.001G215000, Sobic.004G202500, Sobic.001G263200, Sobic.006G167100, Sobic.009G233900, Sobic.007G160400, Sobic.010G240700, Sobic.001G105300, Sobic.001G420400, Sobic.008G127200, Sobic.001G474100, Sobic.001G103600, Sobic.002G008600, Sobic.004G346500, Sobic.001G457200, Sobic.001G168100, Sobic.003G388000, Sobic.006G187000, Sobic.004G163350, Sobic.009G163600, Sobic.002G350600, Sobic.001G442100,
Sobic.007G194900, Sobic.001G029400, Sobic.001G181700, Sobic.010G042100, Sobic.010G232700, Sobic.003G199300, Sobic.010G046300, Sobic.006G075650, Sobic.008G117100, Sobic.002G204800, Sobic.001G374800, Sobic.008G118600, Sobic.010G274300, Sobic.003G139900, Sobic.004G155800, Sobic.003G033200, Sobic.009G215901, Sobic.002G252100, Sobic.K001650, Sobic.001G004200, Sobic.008G006500, Sobic.008G022701, Sobic.001G457100, Sobic.006G110700, Sobic.004G146300,
Sobic.004G356000, Sobic.003G019450, Sobic.001G235900, Sobic.010G250100, Sobic.004G039100, Sobic.010G250900, Sobic.004G130980, Sobic.001G284900, Sobic.001G150600, Sobic.004G183900, Sobic.001G493700, Sobic.010G093200, Sobic.001G420200, Sobic.003G072900, Sobic.001G372600, Sobic.004G076732, Sobic.006G256300, Sobic.009G002400, Sobic.003G015900, Sobic.003G079400, Sobic.003G334600, Sobic.007G219400, Sobic.010G179150, Sobic.005G201600, Sobic.001G135950,
Sobic.002G406900, Sobic.003G196200, Sobic.009G048800, Sobic.004G019700, Sobic.001G011100, Sobic.005G172700, Sobic.001G531700, Sobic.007G126800, Sobic.008G007300, Sobic.006G225400, Sobic.007G163800, Sobic.010G090800, Sobic.003G365300, Sobic.001G295200, Sobic.010G232750, Sobic.002G346200, Sobic.004G002400, Sobic.003G191400, Sobic.007G037000, Sobic.001G427400, Sobic.005G024700, Sobic.001G125800, Sobic.009G163400, Sobic.008G170800, Sobic.005G008600,
Sobic.003G241700

Targets with a motif in a conserved element (2431):
Sobic.006G141500, Sobic.003G418733, Sobic.009G044700, Sobic.007G208600, Sobic.002G384400, Sobic.009G029800, Sobic.003G320000, Sobic.010G067400, Sobic.009G128901, Sobic.003G074100, Sobic.006G180700, Sobic.003G261566, Sobic.006G124600, Sobic.008G042700, Sobic.006G236900, Sobic.001G060100, Sobic.010G049400, Sobic.001G029700, Sobic.003G303800, Sobic.006G169500, Sobic.005G104850, Sobic.010G099300, Sobic.003G064400, Sobic.001G481700, Sobic.003G014200,
Sobic.003G149700, Sobic.001G400101, Sobic.004G012600, Sobic.010G018800, Sobic.006G077400, Sobic.006G243100, Sobic.004G352301, Sobic.001G219900, Sobic.001G214800, Sobic.010G181500, Sobic.008G016900, Sobic.001G295100, Sobic.003G290000, Sobic.001G141366, Sobic.010G103100, Sobic.003G331400, Sobic.001G018350, Sobic.003G268200, Sobic.001G397900, Sobic.004G270600, Sobic.009G208800, Sobic.004G198100, Sobic.006G161500, Sobic.001G396300, Sobic.009G052200,
Sobic.008G110600, Sobic.002G200200, Sobic.004G036300, Sobic.003G024500, Sobic.004G184700, Sobic.006G198200, Sobic.003G127700, Sobic.004G080000, Sobic.001G415800, Sobic.001G346900, Sobic.006G265700, Sobic.010G136601, Sobic.003G301900, Sobic.003G273500, Sobic.005G131800, Sobic.003G392500, Sobic.004G325700, Sobic.003G013800, Sobic.002G349300, Sobic.002G096700, Sobic.006G266100, Sobic.010G094900, Sobic.002G076600, Sobic.004G335600, Sobic.001G468100,
Sobic.001G492800, Sobic.009G063800, Sobic.001G411500, Sobic.010G066900, Sobic.006G205600, Sobic.003G283100, Sobic.002G396300, Sobic.003G390300, Sobic.007G184700, Sobic.007G220200, Sobic.003G330200, Sobic.006G228400, Sobic.003G322400, Sobic.006G205900, Sobic.006G140900, Sobic.002G015000, Sobic.006G164300, Sobic.006G160200, Sobic.007G159700, Sobic.001G404100, Sobic.002G159000, Sobic.002G315200, Sobic.004G298500, Sobic.004G277100, Sobic.002G101000,
Sobic.006G115300, Sobic.006G232400, Sobic.009G212300, Sobic.002G222400, Sobic.010G240500, Sobic.001G051500, Sobic.004G012700, Sobic.008G078300, Sobic.002G379800, Sobic.008G098098, Sobic.007G193900, Sobic.001G335500, Sobic.004G349000, Sobic.003G222600, Sobic.001G466700, Sobic.003G401600, Sobic.002G035100, Sobic.003G115400, Sobic.004G329300, Sobic.006G184900, Sobic.010G170000, Sobic.008G035501, Sobic.004G057100, Sobic.010G112800, Sobic.001G088800,
Sobic.004G258800, Sobic.004G321100, Sobic.006G196300, Sobic.010G063200, Sobic.009G027000, Sobic.001G025700, Sobic.009G228600, Sobic.006G034500, Sobic.006G243400, Sobic.009G246100, Sobic.005G042100, Sobic.002G031000, Sobic.003G362000, Sobic.009G105900, Sobic.001G122832, Sobic.004G134500, Sobic.010G247700, Sobic.001G432300, Sobic.003G386400, Sobic.003G352750, Sobic.004G306500, Sobic.007G073900, Sobic.001G134300, Sobic.006G254800, Sobic.002G257750,
Sobic.001G069900, Sobic.008G144600, Sobic.003G240600, Sobic.001G490700, Sobic.002G341500, Sobic.004G249500, Sobic.010G195000, Sobic.003G110301, Sobic.002G202500, Sobic.005G034600, Sobic.006G248600, Sobic.007G069900, Sobic.006G065700, Sobic.002G253400, Sobic.004G270350, Sobic.006G066700, Sobic.003G121300, Sobic.002G034600, Sobic.008G081700, Sobic.001G204200, Sobic.004G264500, Sobic.010G009200, Sobic.003G067201, Sobic.009G155050, Sobic.006G152600,
Sobic.002G181700, Sobic.002G099866, Sobic.007G181400, Sobic.003G045450, Sobic.010G253000, Sobic.006G195500, Sobic.003G016950, Sobic.001G105400, Sobic.005G142300, Sobic.001G355400, Sobic.002G246200, Sobic.004G104250, Sobic.001G360900, Sobic.003G014300, Sobic.002G015266, Sobic.001G413100, Sobic.006G071362, Sobic.004G153501, Sobic.008G039900, Sobic.009G112900, Sobic.004G175400, Sobic.001G543200, Sobic.006G225200, Sobic.010G083050, Sobic.003G357100,
Sobic.003G188500, Sobic.003G199700, Sobic.003G131500, Sobic.003G282400, Sobic.006G170000, Sobic.008G088812, Sobic.003G260600, Sobic.001G535100, Sobic.007G163700, Sobic.009G131900, Sobic.003G115266, Sobic.001G130200, Sobic.002G127400, Sobic.008G098800, Sobic.010G237200, Sobic.004G123100, Sobic.007G019100, Sobic.010G088300, Sobic.001G074700, Sobic.001G011000, Sobic.007G136100, Sobic.004G214300, Sobic.004G252100, Sobic.002G220700, Sobic.004G138450,
Sobic.003G252800, Sobic.001G495100, Sobic.009G204200, Sobic.003G210300, Sobic.010G202600, Sobic.009G180600, Sobic.007G188300, Sobic.001G036800, Sobic.006G099700, Sobic.001G055600, Sobic.001G352400, Sobic.006G238100, Sobic.001G124400, Sobic.001G005800, Sobic.004G236300, Sobic.010G051000, Sobic.003G216700, Sobic.K033000, Sobic.003G130500, Sobic.002G371200, Sobic.008G108500, Sobic.008G169400, Sobic.002G395700, Sobic.004G043600, Sobic.001G429100,
Sobic.006G185700, Sobic.001G503801, Sobic.001G148400, Sobic.002G306201, Sobic.001G423300, Sobic.009G170500, Sobic.003G432500, Sobic.003G055200, Sobic.003G002800, Sobic.003G440001, Sobic.010G256932, Sobic.001G058800, Sobic.006G202100, Sobic.004G331800, Sobic.003G006500, Sobic.001G512800, Sobic.004G190100, Sobic.007G073700, Sobic.001G489550, Sobic.006G124000, Sobic.002G057600, Sobic.005G212201, Sobic.001G413200, Sobic.002G131600, Sobic.003G323100,
Sobic.006G217000, Sobic.010G027600, Sobic.001G311800, Sobic.002G295300, Sobic.006G184200, Sobic.001G294600, Sobic.005G014400, Sobic.001G388800, Sobic.001G432900, Sobic.009G033600, Sobic.003G131400, Sobic.006G267800, Sobic.004G203600, Sobic.007G029400, Sobic.003G359200, Sobic.002G272600, Sobic.004G308300, Sobic.004G294800, Sobic.003G302466, Sobic.004G235200, Sobic.003G186000, Sobic.005G036300, Sobic.009G038600, Sobic.006G115532, Sobic.003G218400,
Sobic.004G020100, Sobic.001G047800, Sobic.006G037650, Sobic.003G440700, Sobic.010G195301, Sobic.009G127000, Sobic.008G016500, Sobic.004G084400, Sobic.010G170900, Sobic.007G065600, Sobic.004G337000, Sobic.004G061100, Sobic.006G189900, Sobic.004G030000, Sobic.002G338100, Sobic.001G169100, Sobic.007G056800, Sobic.006G004600, Sobic.008G099000, Sobic.001G023400, Sobic.009G036200, Sobic.002G179300, Sobic.008G129700, Sobic.004G070500, Sobic.009G229100,
Sobic.006G192700, Sobic.007G140300, Sobic.001G152000, Sobic.009G038701, Sobic.001G283200, Sobic.003G148500, Sobic.009G203000, Sobic.003G163301, Sobic.006G192500, Sobic.004G202600, Sobic.004G085600, Sobic.010G003400, Sobic.002G380200, Sobic.001G136600, Sobic.003G131600, Sobic.001G379200, Sobic.001G381300, Sobic.006G008300, Sobic.003G041100, Sobic.004G156300, Sobic.008G021100, Sobic.009G196500, Sobic.003G423600, Sobic.009G040700, Sobic.010G249100,
Sobic.003G346000, Sobic.001G041100, Sobic.003G078200, Sobic.006G088820, Sobic.004G324900, Sobic.006G039800, Sobic.002G296300, Sobic.007G197700, Sobic.008G036300, Sobic.003G160000, Sobic.006G181800, Sobic.003G076001, Sobic.001G156700, Sobic.003G404100, Sobic.005G035900, Sobic.007G049300, Sobic.006G142600, Sobic.001G340600, Sobic.002G429300, Sobic.007G036700, Sobic.003G063400, Sobic.009G161200, Sobic.004G053100, Sobic.010G028000, Sobic.001G424000,
Sobic.001G511200, Sobic.001G479800, Sobic.003G401000, Sobic.008G118100, Sobic.006G114700, Sobic.001G070600, Sobic.003G352900, Sobic.002G418400, Sobic.001G187000, Sobic.004G252000, Sobic.001G085400, Sobic.004G007400, Sobic.003G117800, Sobic.006G012700, Sobic.008G144401, Sobic.006G278000, Sobic.001G398400, Sobic.001G290766, Sobic.010G071000, Sobic.004G216700, Sobic.001G009900, Sobic.003G254700, Sobic.003G017700, Sobic.001G300201, Sobic.001G041400,
Sobic.006G076300, Sobic.009G134832, Sobic.003G234800, Sobic.002G216700, Sobic.002G425700, Sobic.004G020000, Sobic.009G180200, Sobic.009G189400, Sobic.004G207200, Sobic.004G307500, Sobic.001G235700, Sobic.002G371600, Sobic.006G275700, Sobic.009G125800, Sobic.006G051900, Sobic.009G202801, Sobic.009G065700, Sobic.003G307400, Sobic.010G244000, Sobic.002G200100, Sobic.001G347201, Sobic.001G494500, Sobic.006G140400, Sobic.007G019000, Sobic.004G150200,
Sobic.010G073900, Sobic.004G297000, Sobic.009G071700, Sobic.005G017400, Sobic.003G081300, Sobic.008G008000, Sobic.003G010800, Sobic.008G041700, Sobic.002G074200, Sobic.010G145900, Sobic.006G211200, Sobic.001G097400, Sobic.001G501400, Sobic.003G151500, Sobic.003G306300, Sobic.001G108400, Sobic.008G188500, Sobic.001G496900, Sobic.010G228700, Sobic.010G085500, Sobic.006G149500, Sobic.004G156250, Sobic.002G376400, Sobic.001G209400, Sobic.006G097300,
Sobic.010G181701, Sobic.003G217500, Sobic.007G075200, Sobic.010G262000, Sobic.001G142200, Sobic.001G280500, Sobic.010G067600, Sobic.002G161000, Sobic.007G018400, Sobic.007G045700, Sobic.006G129900, Sobic.001G329001, Sobic.001G159500, Sobic.006G125900, Sobic.001G524750, Sobic.003G402200, Sobic.010G264500, Sobic.005G210700, Sobic.004G168366, Sobic.003G337800, Sobic.010G099600, Sobic.009G116766, Sobic.006G097100, Sobic.003G034700, Sobic.003G148600,
Sobic.006G065400, Sobic.001G461300, Sobic.002G131500, Sobic.003G030400, Sobic.010G231700, Sobic.006G154000, Sobic.001G217400, Sobic.007G216100, Sobic.009G220700, Sobic.007G158300, Sobic.009G198900, Sobic.003G294700, Sobic.004G263200, Sobic.003G430600, Sobic.001G175300, Sobic.005G028500, Sobic.008G151300, Sobic.002G390500, Sobic.001G135700, Sobic.010G054100, Sobic.003G283200, Sobic.002G189100, Sobic.006G262300, Sobic.003G041900, Sobic.007G048500,
Sobic.006G211100, Sobic.003G327300, Sobic.010G070600, Sobic.001G378900, Sobic.006G166000, Sobic.006G178100, Sobic.007G208000, Sobic.003G058900, Sobic.003G372400, Sobic.010G193300, Sobic.006G254100, Sobic.004G197800, Sobic.003G053750, Sobic.004G312700, Sobic.002G113700, Sobic.001G524100, Sobic.006G094800, Sobic.003G113200, Sobic.006G124300, Sobic.006G168000, Sobic.003G222500, Sobic.008G058300, Sobic.009G076700, Sobic.003G393800, Sobic.009G224200,
Sobic.009G200632, Sobic.009G092200, Sobic.010G037400, Sobic.010G175800, Sobic.006G096700, Sobic.003G423200, Sobic.001G122766, Sobic.010G073800, Sobic.004G163300, Sobic.009G083200, Sobic.006G226100, Sobic.009G169300, Sobic.001G007900, Sobic.006G112500, Sobic.003G095900, Sobic.001G190500, Sobic.001G466400, Sobic.003G221600, Sobic.001G199100, Sobic.003G062300, Sobic.001G524500, Sobic.009G077100, Sobic.010G017400, Sobic.004G181700, Sobic.001G211101,
Sobic.001G515700, Sobic.004G035900, Sobic.002G138900, Sobic.006G028200, Sobic.004G047100, Sobic.003G440800, Sobic.003G006400, Sobic.005G115500, Sobic.009G031700, Sobic.010G043800, Sobic.001G234500, Sobic.004G172700, Sobic.004G287100, Sobic.004G315500, Sobic.003G144500, Sobic.008G034000, Sobic.009G049300, Sobic.001G120900, Sobic.006G140300, Sobic.006G248900, Sobic.001G381500, Sobic.001G424066, Sobic.005G231800, Sobic.001G510650, Sobic.001G364600,
Sobic.005G087666, Sobic.009G164400, Sobic.007G124600, Sobic.009G175300, Sobic.003G045400, Sobic.010G269600, Sobic.006G136600, Sobic.001G299500, Sobic.003G361100, Sobic.004G279150, Sobic.005G044700, Sobic.006G098500, Sobic.001G543100, Sobic.004G307200, Sobic.010G056100, Sobic.010G203300, Sobic.004G267800, Sobic.003G308100, Sobic.009G057700, Sobic.006G223001, Sobic.009G214000, Sobic.003G130000, Sobic.001G391101, Sobic.010G087300, Sobic.009G243000,
Sobic.001G198700, Sobic.001G079500, Sobic.001G226401, Sobic.006G153100, Sobic.001G541700, Sobic.003G407950, Sobic.003G306400, Sobic.008G019532, Sobic.010G101200, Sobic.008G156300, Sobic.001G380600, Sobic.002G190300, Sobic.004G231300, Sobic.005G100700, Sobic.008G061100, Sobic.006G251900, Sobic.004G063400, Sobic.001G020200, Sobic.008G067100, Sobic.004G116600, Sobic.003G141800, Sobic.003G088600, Sobic.006G111400, Sobic.006G067600, Sobic.002G148232,
Sobic.003G333501, Sobic.001G489000, Sobic.002G227000, Sobic.005G036100, Sobic.001G423100, Sobic.001G468200, Sobic.001G503700, Sobic.010G180100, Sobic.006G240700, Sobic.009G147500, Sobic.007G128000, Sobic.008G136800, Sobic.009G247300, Sobic.005G182000, Sobic.009G148950, Sobic.001G416300, Sobic.003G395300, Sobic.006G237400, Sobic.003G120700, Sobic.003G343500, Sobic.010G256700, Sobic.006G028100, Sobic.004G055800, Sobic.006G210800, Sobic.008G054000,
Sobic.001G144300, Sobic.001G107900, Sobic.004G178100, Sobic.004G235500, Sobic.002G378300, Sobic.005G204900, Sobic.002G401100, Sobic.009G230700, Sobic.001G433100, Sobic.003G015300, Sobic.005G232200, Sobic.005G016400, Sobic.001G079700, Sobic.006G272300, Sobic.004G296300, Sobic.006G017000, Sobic.001G494200, Sobic.001G349300, Sobic.001G238700, Sobic.006G040000, Sobic.007G169100, Sobic.010G183300, Sobic.006G224400, Sobic.005G045800, Sobic.002G366700,
Sobic.003G237400, Sobic.001G025600, Sobic.009G228500, Sobic.009G001200, Sobic.002G029100, Sobic.007G226100, Sobic.002G235800, Sobic.001G421900, Sobic.009G159000, Sobic.001G198500, Sobic.003G390800, Sobic.002G198801, Sobic.003G370600, Sobic.009G131550, Sobic.001G478000, Sobic.001G155000, Sobic.010G275400, Sobic.003G014400, Sobic.006G170200, Sobic.004G216900, Sobic.006G135200, Sobic.010G055700, Sobic.009G104100, Sobic.009G124700, Sobic.003G244700,
Sobic.001G287400, Sobic.010G043000, Sobic.006G128100, Sobic.010G219000, Sobic.003G395700, Sobic.006G126000, Sobic.001G024100, Sobic.006G260900, Sobic.001G234766, Sobic.006G216000, Sobic.004G284900, Sobic.006G101400, Sobic.009G026500, Sobic.005G045300, Sobic.010G264200, Sobic.001G314200, Sobic.009G081400, Sobic.006G095100, Sobic.004G305600, Sobic.001G008800, Sobic.001G361200, Sobic.007G026200, Sobic.004G213200, Sobic.004G216400, Sobic.008G053500,
Sobic.006G086000, Sobic.008G023401, Sobic.003G086400, Sobic.001G057800, Sobic.009G161800, Sobic.006G202300, Sobic.006G035900, Sobic.006G218000, Sobic.006G242300, Sobic.001G501800, Sobic.003G202400, Sobic.002G347900, Sobic.010G108500, Sobic.003G102500, Sobic.K020500, Sobic.003G119900, Sobic.001G426100, Sobic.003G084100, Sobic.001G047500, Sobic.006G066300, Sobic.007G074000, Sobic.001G522050, Sobic.003G112700, Sobic.010G263900, Sobic.006G242500,
Sobic.006G086700, Sobic.001G097200, Sobic.001G502400, Sobic.010G176300, Sobic.002G143900, Sobic.006G238900, Sobic.004G236550, Sobic.002G257300, Sobic.003G233332, Sobic.001G380300, Sobic.009G034100, Sobic.001G407600, Sobic.007G157900, Sobic.010G198000, Sobic.003G108600, Sobic.009G151100, Sobic.003G332800, Sobic.006G282200, Sobic.001G032800, Sobic.003G427100, Sobic.001G240100, Sobic.001G022900, Sobic.002G147100, Sobic.006G202500, Sobic.004G200866,
Sobic.001G156200, Sobic.001G408600, Sobic.002G270900, Sobic.004G253601, Sobic.008G134800, Sobic.001G281600, Sobic.003G249050, Sobic.009G140800, Sobic.003G377300, Sobic.008G032200, Sobic.006G176700, Sobic.008G039700, Sobic.003G031400, Sobic.002G374200, Sobic.004G259700, Sobic.009G251600, Sobic.006G208050, Sobic.004G081400, Sobic.010G250700, Sobic.006G028400, Sobic.010G009400, Sobic.005G066800, Sobic.001G117300, Sobic.010G055500, Sobic.001G253700,
Sobic.010G206300, Sobic.002G296400, Sobic.006G212100, Sobic.009G133000, Sobic.001G352300, Sobic.009G219900, Sobic.006G239000, Sobic.004G099800, Sobic.003G434200, Sobic.007G111200, Sobic.003G337300, Sobic.001G096400, Sobic.008G151432, Sobic.006G213800, Sobic.001G104400, Sobic.008G042800, Sobic.001G178500, Sobic.006G270000, Sobic.002G016200, Sobic.003G343100, Sobic.004G156666, Sobic.009G041900, Sobic.001G041700, Sobic.007G069000, Sobic.009G220000,
Sobic.005G111500, Sobic.003G439400, Sobic.009G230200, Sobic.003G322200, Sobic.007G024300, Sobic.002G150400, Sobic.003G260400, Sobic.008G061201, Sobic.003G182100, Sobic.003G378100, Sobic.006G083700, Sobic.002G258400, Sobic.010G081600, Sobic.009G255600, Sobic.002G352301, Sobic.002G325300, Sobic.007G088900, Sobic.003G133700, Sobic.009G054400, Sobic.009G213400, Sobic.006G240900, Sobic.003G209800, Sobic.001G224200, Sobic.002G347000, Sobic.004G079700,
Sobic.010G086800, Sobic.010G230200, Sobic.001G081300, Sobic.009G250000, Sobic.002G022300, Sobic.010G085800, Sobic.002G022200, Sobic.010G236300, Sobic.009G092900, Sobic.002G098500, Sobic.003G310300, Sobic.008G050700, Sobic.004G326600, Sobic.010G251600, Sobic.001G239500, Sobic.001G007800, Sobic.010G243400, Sobic.002G144900, Sobic.009G016500, Sobic.001G073150, Sobic.005G217000, Sobic.001G532400, Sobic.004G030600, Sobic.008G051300, Sobic.007G173800,
Sobic.005G191101, Sobic.007G190700, Sobic.006G232500, Sobic.004G325300, Sobic.006G126800, Sobic.002G277200, Sobic.003G092800, Sobic.006G244700, Sobic.006G218700, Sobic.003G098650, Sobic.002G210500, Sobic.004G054400, Sobic.001G433800, Sobic.004G343400, Sobic.005G094332, Sobic.001G365600, Sobic.002G353500, Sobic.001G528900, Sobic.002G190600, Sobic.003G028200, Sobic.004G275100, Sobic.009G215300, Sobic.003G267000, Sobic.010G178100, Sobic.009G179200,
Sobic.001G196200, Sobic.003G399700, Sobic.001G521001, Sobic.010G199300, Sobic.002G314200, Sobic.004G085000, Sobic.003G382600, Sobic.001G352900, Sobic.003G261100, Sobic.009G131600, Sobic.007G192700, Sobic.006G116801, Sobic.009G045400, Sobic.003G257200, Sobic.006G274100, Sobic.007G140400, Sobic.003G147800, Sobic.009G167400, Sobic.004G070800, Sobic.001G371700, Sobic.004G019500, Sobic.003G005266, Sobic.006G183301, Sobic.004G336800, Sobic.009G142600,
Sobic.008G093200, Sobic.005G207100, Sobic.001G061000, Sobic.001G367301, Sobic.010G023900, Sobic.001G062800, Sobic.006G050600, Sobic.001G206100, Sobic.002G054000, Sobic.006G015700, Sobic.006G055200, Sobic.003G018900, Sobic.001G383200, Sobic.006G151800, Sobic.009G084900, Sobic.004G356600, Sobic.001G128000, Sobic.009G062000, Sobic.003G338100, Sobic.001G072200, Sobic.009G247400, Sobic.001G378100, Sobic.008G098032, Sobic.002G401400, Sobic.003G115900
